A KEGG organism pathway
Organism: Yersinia massiliensis (Prokaryotes > Bacteria > Enterobacteria > Yersinia)
Derived from the reference map by orthology, which does not show that the pathway is active here.

[Reaction sequence 1]
1) 5-Phospho-alpha-D-ribose 1-diphosphate <=> 1-(5-Phospho-D-ribosyl)-ATP. 1-(5-Phospho-D-ribosyl)-ATP + Diphosphate <=> ATP + 5-Phospho-alpha-D-ribose 1-diphosphate (R01071, EC 2.4.2.17). Catalysed by ATP phosphoribosyltransferase: DA391_07960.
2) 1-(5-Phospho-D-ribosyl)-ATP => Phosphoribosyl-AMP. 1-(5-Phospho-D-ribosyl)-ATP + H2O <=> Phosphoribosyl-AMP + Diphosphate (R04035, EC 3.6.1.31). Catalysed by phosphoribosyl-AMP cyclohydrolase / phosphoribosyl-ATP pyrophosphohydrolase: DA391_07925.
3) Phosphoribosyl-AMP => 5-(5-Phospho-D-ribosylaminoformimino)-1-(5-phosphoribosyl)-imidazole-4-carboxamide. Phosphoribosyl-AMP + H2O <=> 5-(5-Phospho-D-ribosylaminoformimino)-1-(5-phosphoribosyl)-imidazole-4-carboxamide (R04037, EC 3.5.4.19). Catalysed by phosphoribosyl-AMP cyclohydrolase / phosphoribosyl-ATP pyrophosphohydrolase: DA391_07925.
4) 5-(5-Phospho-D-ribosylaminoformimino)-1-(5-phosphoribosyl)-imidazole-4-carboxamide <=> N-(5'-Phospho-D-1'-ribulosylformimino)-5-amino-1-(5''-phospho-D-ribosyl)-4-imidazolecarboxamide (R04640, EC 5.3.1.16). Catalysed by phosphoribosylformimino-5-aminoimidazole carboxamide ribotide isomerase: hisA (DA391_07935).
5) N-(5'-Phospho-D-1'-ribulosylformimino)-5-amino-1-(5''-phospho-D-ribosyl)-4-imidazolecarboxamide => D-erythro-1-(Imidazol-4-yl)glycerol 3-phosphate. N-(5'-Phospho-D-1'-ribulosylformimino)-5-amino-1-(5''-phospho-D-ribosyl)-4-imidazolecarboxamide + L-Glutamine <=> D-erythro-1-(Imidazol-4-yl)glycerol 3-phosphate + 1-(5'-Phosphoribosyl)-5-amino-4-imidazolecarboxamide + L-Glutamate (R04558, EC 4.3.2.10). Catalysed by imidazole glycerol-phosphate synthase subunit HisF: hisF (DA391_07930); imidazole glycerol-phosphate synthase subunit HisH: hisH (DA391_07940).
6) D-erythro-1-(Imidazol-4-yl)glycerol 3-phosphate => 3-(Imidazol-4-yl)-2-oxopropyl phosphate. D-erythro-1-(Imidazol-4-yl)glycerol 3-phosphate <=> 3-(Imidazol-4-yl)-2-oxopropyl phosphate + H2O (R03457, EC 4.2.1.19). Catalysed by imidazoleglycerol-phosphate dehydratase / histidinol-phosphatase: DA391_07945.
7) 3-(Imidazol-4-yl)-2-oxopropyl phosphate <=> L-Histidinol phosphate. L-Histidinol phosphate + 2-Oxoglutarate <=> 3-(Imidazol-4-yl)-2-oxopropyl phosphate + L-Glutamate (R03243, EC 2.6.1.9). Catalysed by histidinol-phosphate aminotransferase: DA391_07950, DA391_17955.
8) L-Histidinol phosphate => L-Histidinol. L-Histidinol phosphate + H2O <=> L-Histidinol + Orthophosphate (R03013, EC 3.1.3.15). Catalysed by imidazoleglycerol-phosphate dehydratase / histidinol-phosphatase: DA391_07945.
9) L-Histidinol => L-Histidinal. L-Histidinol + NAD+ <=> L-Histidinal + NADH + H+ (R03012, EC 1.1.1.23). Catalysed by histidinol dehydrogenase: hisD (DA391_07955).
10) L-Histidinal => L-Histidine. L-Histidinal + H2O + NAD+ <=> L-Histidine + NADH + H+ (R01163, EC 1.1.1.23). Catalysed by histidinol dehydrogenase: hisD.

[Reaction sequence 2]
1) L-Histidine => Urocanate. L-Histidine <=> Urocanate + Ammonia (R01168, EC 4.3.1.3). Catalysed by histidine ammonia-lyase: hutH (DA391_22655).
2) Urocanate => 4-Imidazolone-5-propanoate. 4-Imidazolone-5-propanoate <=> Urocanate + H2O (R02914, EC 4.2.1.49). Catalysed by urocanate hydratase: hutU (DA391_22660).
3) 4-Imidazolone-5-propanoate => N-Formimino-L-glutamate. 4-Imidazolone-5-propanoate + H2O <=> N-Formimino-L-glutamate (R02288, EC 3.5.2.7). Catalysed by imidazolonepropionase: DA391_12750.
4) N-Formimino-L-glutamate => N-Formyl-L-glutamate. N-Formimino-L-glutamate + H2O <=> N-Formyl-L-glutamate + Ammonia (R02286, EC 3.5.3.13). Catalysed by formimidoylglutamate deiminase: DA391_12740.
5) N-Formyl-L-glutamate => L-Glutamate. N-Formyl-L-glutamate + H2O <=> Formate + L-Glutamate (R00525, EC 3.5.1.68). Catalysed by N-formylglutamate deformylase: hutG (DA391_12755).

Name of this pathway: Histidine metabolism - Yersinia massiliensis
KEGG pathway yma00340
Class: Metabolism > Amino acid metabolism

[Modules complete in this genome]
  Histidine biosynthesis, PRPP => histidine (M00026)
  Histidine degradation, histidine => N-formiminoglutamate => glutamate (M00045)
